Clusters of the STRING functional association network
Organism: Corchorus capsularis

NMS complex, and Spindle checkpoint signaling: CCACVL1_30775, CCACVL1_26682, CCACVL1_25677, CCACVL1_25061, CCACVL1_21594, CCACVL1_20424, CCACVL1_15197, CCACVL1_13770, CCACVL1_13281, CCACVL1_05824, CCACVL1_05387, CCACVL1_05184
NMS complex: CCACVL1_30775, CCACVL1_26682, CCACVL1_25677, CCACVL1_21594, CCACVL1_15197, CCACVL1_13281
Cytosolic small ribosomal subunit: CCACVL1_27690, CCACVL1_22363, CCACVL1_21486, CCACVL1_19317, CCACVL1_18812, CCACVL1_17072, CCACVL1_13563, CCACVL1_12792, CCACVL1_11256, CCACVL1_10597, CCACVL1_09505, CCACVL1_06222, CCACVL1_02790
Condensin complex: CCACVL1_30789, CCACVL1_28501, CCACVL1_28478, CCACVL1_26515, CCACVL1_26516, CCACVL1_13787, CCACVL1_11357, CCACVL1_07961, CCACVL1_06845, CCACVL1_05725
Mitotic chromosome condensation: CCACVL1_30789, CCACVL1_13787, CCACVL1_07961, CCACVL1_06845, CCACVL1_05725
Kinesin-like protein, and Microtubule-associated protein, MAP65/Ase1/PRC1: CCACVL1_30270, CCACVL1_28059, CCACVL1_26413, CCACVL1_26072, CCACVL1_23862, CCACVL1_22188, CCACVL1_21227, CCACVL1_16760, CCACVL1_14044, CCACVL1_11990, CCACVL1_09944, CCACVL1_09079, CCACVL1_08490, CCACVL1_06928, CCACVL1_05468, CCACVL1_05129
Mixed, incl. Spindle elongation, and Microtubule-associated protein, MAP65/Ase1/PRC1: CCACVL1_30270, CCACVL1_26413, CCACVL1_23862, CCACVL1_22188, CCACVL1_21227, CCACVL1_16760, CCACVL1_11990, CCACVL1_09944, CCACVL1_06928, CCACVL1_05468
Spindle elongation, and Domain of unknown function (DUF3490): CCACVL1_26413, CCACVL1_23862, CCACVL1_16760, CCACVL1_11990, CCACVL1_06928
Mixed, incl. Microtubule-associated protein, MAP65/Ase1/PRC1, and Spindle elongation: CCACVL1_30270, CCACVL1_22188, CCACVL1_21227, CCACVL1_09944, CCACVL1_05468
Cytosolic small ribosomal subunit: CCACVL1_27690, CCACVL1_22363, CCACVL1_18812, CCACVL1_17072, CCACVL1_13563, CCACVL1_12792, CCACVL1_09505, CCACVL1_02790
Kinesin binding, and Cytokinetic process: CCACVL1_28391, CCACVL1_26601, CCACVL1_25770, CCACVL1_09160, CCACVL1_07289
Mixed, incl. Cellulose synthase, and Plus-end-directed microtubule motor activity: CCACVL1_28583, CCACVL1_28513, CCACVL1_27573, CCACVL1_27569, CCACVL1_27570, CCACVL1_27571, CCACVL1_26791, CCACVL1_26503, CCACVL1_26488, CCACVL1_26474, CCACVL1_24148, CCACVL1_22824, CCACVL1_22775, CCACVL1_22508, CCACVL1_21936, CCACVL1_21754, CCACVL1_21503, CCACVL1_19354, CCACVL1_19101, CCACVL1_19092, CCACVL1_17441, CCACVL1_17181, CCACVL1_15850, CCACVL1_15617, CCACVL1_14271, CCACVL1_13605, CCACVL1_13402, CCACVL1_12819, CCACVL1_12626, CCACVL1_12400, CCACVL1_11210, CCACVL1_11175, CCACVL1_11212, CCACVL1_11176, CCACVL1_09007, CCACVL1_09008, CCACVL1_07627, CCACVL1_06812, CCACVL1_06453, CCACVL1_04740, CCACVL1_04606, CCACVL1_04350, CCACVL1_04023, CCACVL1_02336, CCACVL1_02337, CCACVL1_01943, CCACVL1_01635
Mixed, incl. Cellulose synthase, and Protein kinase CK2 complex: CCACVL1_28583, CCACVL1_28513, CCACVL1_27573, CCACVL1_27569, CCACVL1_27570, CCACVL1_27571, CCACVL1_26791, CCACVL1_26503, CCACVL1_26488, CCACVL1_26474, CCACVL1_24148, CCACVL1_22824, CCACVL1_21936, CCACVL1_21754, CCACVL1_21503, CCACVL1_19354, CCACVL1_19101, CCACVL1_17441, CCACVL1_17181, CCACVL1_15850, CCACVL1_14271, CCACVL1_13402, CCACVL1_12819, CCACVL1_12400, CCACVL1_11210, CCACVL1_11212, CCACVL1_09007, CCACVL1_09008, CCACVL1_06812, CCACVL1_04606, CCACVL1_04350, CCACVL1_04023, CCACVL1_02336, CCACVL1_02337, CCACVL1_01943, CCACVL1_01635
Mixed, incl. Protein kinase CK2 complex, and MalT-like TPR region: CCACVL1_26503, CCACVL1_26488, CCACVL1_21936, CCACVL1_21754, CCACVL1_21503, CCACVL1_19354, CCACVL1_19101, CCACVL1_17441, CCACVL1_14271, CCACVL1_13402, CCACVL1_12819, CCACVL1_12400, CCACVL1_04606, CCACVL1_02336, CCACVL1_02337, CCACVL1_01943, CCACVL1_01635
Protein kinase CK2 complex, and LNK family: CCACVL1_26503, CCACVL1_26488, CCACVL1_21936, CCACVL1_21754, CCACVL1_19354, CCACVL1_19101, CCACVL1_17441, CCACVL1_12819, CCACVL1_02336, CCACVL1_02337, CCACVL1_01635
Protein kinase CK2 complex: CCACVL1_26503, CCACVL1_26488, CCACVL1_21754, CCACVL1_19354, CCACVL1_19101
Mixed, incl. Cellulose synthase, and Nucleoporin Nup186/Nup192/Nup205: CCACVL1_28583, CCACVL1_28513, CCACVL1_27573, CCACVL1_27569, CCACVL1_27570, CCACVL1_27571, CCACVL1_26791, CCACVL1_26474, CCACVL1_24148, CCACVL1_17181, CCACVL1_15850, CCACVL1_11210, CCACVL1_11212, CCACVL1_09007, CCACVL1_09008, CCACVL1_06812, CCACVL1_04023
Cellulose synthase, and Nucleoporin Nup186/Nup192/Nup205: CCACVL1_28583, CCACVL1_27573, CCACVL1_27569, CCACVL1_27570, CCACVL1_27571, CCACVL1_26791, CCACVL1_24148, CCACVL1_17181, CCACVL1_09007, CCACVL1_09008, CCACVL1_06812
Nucleoporin Nup186/Nup192/Nup205, and Cellulose synthase: CCACVL1_28583, CCACVL1_27573, CCACVL1_27569, CCACVL1_24148, CCACVL1_17181, CCACVL1_06812
Mixed, incl. CH domain superfamily, and SBP domain: CCACVL1_22775, CCACVL1_22508, CCACVL1_19092, CCACVL1_15617, CCACVL1_13605, CCACVL1_12626, CCACVL1_11175, CCACVL1_11176, CCACVL1_07627, CCACVL1_06453, CCACVL1_04740
Mixed, incl. Regulation of leaf formation, and Calponin homology (CH) domain: CCACVL1_22775, CCACVL1_22508, CCACVL1_19092, CCACVL1_13605, CCACVL1_07627
Mixed, incl. Universal stress protein PHOS32/34, and SecA motor DEAD: CCACVL1_27533, CCACVL1_23624, CCACVL1_22137, CCACVL1_18578, CCACVL1_16119, CCACVL1_15532, CCACVL1_13074, CCACVL1_12947, CCACVL1_10644, CCACVL1_08080, CCACVL1_04110, CCACVL1_00513
Nuclear pore, and Postmitotic nuclear pore complex (NPC) reformation: CCACVL1_30624, CCACVL1_30550, CCACVL1_30037, CCACVL1_29969, CCACVL1_29034, CCACVL1_29036, CCACVL1_28136, CCACVL1_28020, CCACVL1_27061, CCACVL1_26290, CCACVL1_24946, CCACVL1_24680, CCACVL1_24265, CCACVL1_24126, CCACVL1_23946, CCACVL1_23660, CCACVL1_21376, GATC, CCACVL1_20058, CCACVL1_19753, CCACVL1_19754, CCACVL1_18783, CCACVL1_18784, CCACVL1_18492, CCACVL1_17989, CCACVL1_17452, CCACVL1_17453, CCACVL1_16703, CCACVL1_16704, CCACVL1_15892, CCACVL1_14867, CCACVL1_14350, CCACVL1_14349, CCACVL1_14043, CCACVL1_13687, CCACVL1_13476, CCACVL1_13480, CCACVL1_12919, CCACVL1_12606, CCACVL1_11859, CCACVL1_11728, CCACVL1_10478, CCACVL1_09572, CCACVL1_09049, CCACVL1_08312, CCACVL1_07788, CCACVL1_06502, CCACVL1_05522, CCACVL1_04232, CCACVL1_02761, CCACVL1_02084, CCACVL1_00549, CCACVL1_00328
Nuclear pore, and Ran GTPase: CCACVL1_30550, CCACVL1_30037, CCACVL1_29034, CCACVL1_29036, CCACVL1_28136, CCACVL1_28020, CCACVL1_27061, CCACVL1_26290, CCACVL1_24946, CCACVL1_24265, CCACVL1_24126, CCACVL1_23946, CCACVL1_23660, GATC, CCACVL1_20058, CCACVL1_19753, CCACVL1_19754, CCACVL1_18783, CCACVL1_18784, CCACVL1_18492, CCACVL1_17452, CCACVL1_17453, CCACVL1_16703, CCACVL1_16704, CCACVL1_15892, CCACVL1_14867, CCACVL1_14350, CCACVL1_14349, CCACVL1_14043, CCACVL1_13687, CCACVL1_13480, CCACVL1_12919, CCACVL1_12606, CCACVL1_11859, CCACVL1_11728, CCACVL1_10478, CCACVL1_09572, CCACVL1_09049, CCACVL1_08312, CCACVL1_06502, CCACVL1_05522, CCACVL1_04232, CCACVL1_02084, CCACVL1_00549
Nuclear Envelope Breakdown: CCACVL1_30550, CCACVL1_30037, CCACVL1_29034, CCACVL1_29036, CCACVL1_28136, CCACVL1_27061, CCACVL1_26290, CCACVL1_24946, CCACVL1_24265, CCACVL1_24126, CCACVL1_23946, GATC, CCACVL1_20058, CCACVL1_19753, CCACVL1_19754, CCACVL1_18783, CCACVL1_18784, CCACVL1_16703, CCACVL1_16704, CCACVL1_15892, CCACVL1_13687, CCACVL1_13480, CCACVL1_12919, CCACVL1_12606, CCACVL1_11859, CCACVL1_10478, CCACVL1_09572, CCACVL1_09049, CCACVL1_08312, CCACVL1_06502, CCACVL1_05522, CCACVL1_02084, CCACVL1_00549
Nuclear Envelope Breakdown: CCACVL1_30550, CCACVL1_30037, CCACVL1_29036, CCACVL1_28136, CCACVL1_27061, CCACVL1_26290, CCACVL1_24946, CCACVL1_24126, CCACVL1_23946, GATC, CCACVL1_20058, CCACVL1_18783, CCACVL1_18784, CCACVL1_16703, CCACVL1_16704, CCACVL1_15892, CCACVL1_13687, CCACVL1_13480, CCACVL1_12919, CCACVL1_12606, CCACVL1_11859, CCACVL1_09572, CCACVL1_09049, CCACVL1_08312, CCACVL1_06502, CCACVL1_05522, CCACVL1_02084, CCACVL1_00549
Structural constituent of nuclear pore, and Sec13/Seh1 family: CCACVL1_30550, CCACVL1_30037, CCACVL1_28136, CCACVL1_26290, CCACVL1_24946, CCACVL1_24126, CCACVL1_23946, GATC, CCACVL1_18783, CCACVL1_18784, CCACVL1_16703, CCACVL1_16704, CCACVL1_15892, CCACVL1_13480, CCACVL1_12919, CCACVL1_12606, CCACVL1_11859, CCACVL1_09572, CCACVL1_09049, CCACVL1_05522, CCACVL1_02084
Structural constituent of nuclear pore: CCACVL1_30037, CCACVL1_28136, CCACVL1_24946, CCACVL1_23946, CCACVL1_18783, CCACVL1_18784, CCACVL1_15892, CCACVL1_13480, CCACVL1_12606, CCACVL1_09572, CCACVL1_02084
Mixed, incl. mRNA transport, and Nup133 N terminal like: CCACVL1_30037, CCACVL1_28136, CCACVL1_24946, CCACVL1_23946, CCACVL1_13480, CCACVL1_12606
Mixed, incl. Nucleoporin autopeptidase, and Protein localization to nuclear inner membrane: CCACVL1_26290, CCACVL1_24126, GATC, CCACVL1_11859, CCACVL1_05522
RAN GTPase-activating protein 1/2, and Ran GTPase: CCACVL1_28020, CCACVL1_23660, CCACVL1_17453, CCACVL1_14867, CCACVL1_14043
Mixed, incl. Positive regulation of TOR signaling, and Protein processing involved in protein targeting to mitochondrion: CCACVL1_29969, CCACVL1_21376, CCACVL1_13476, CCACVL1_02761, CCACVL1_00328
Nuclear localization sequence binding, and Importin-beta, N-terminal domain: CCACVL1_28623, CCACVL1_28535, CCACVL1_24926, CCACVL1_24483, CCACVL1_24080, CCACVL1_23914, CCACVL1_23915, CCACVL1_22877, CCACVL1_22170, CCACVL1_21898, CCACVL1_21192, CCACVL1_17719, CCACVL1_15879, CCACVL1_12640, CCACVL1_11008, CCACVL1_10480, CCACVL1_10500, CCACVL1_09686, CCACVL1_08665, CCACVL1_06808, CCACVL1_04815, CCACVL1_04344, CCACVL1_03384, CCACVL1_00232
Nuclear localization sequence binding, and Snurportin-1: CCACVL1_28623, CCACVL1_24926, CCACVL1_24483, CCACVL1_24080, CCACVL1_22877, CCACVL1_22170, CCACVL1_21898, CCACVL1_21192, CCACVL1_17719, CCACVL1_15879, CCACVL1_11008, CCACVL1_10500, CCACVL1_09686, CCACVL1_08665, CCACVL1_03384, CCACVL1_00232
Interferon alpha/beta signaling, and Snurportin-1: CCACVL1_24926, CCACVL1_24483, CCACVL1_24080, CCACVL1_21192, CCACVL1_17719, CCACVL1_15879, CCACVL1_11008, CCACVL1_10500, CCACVL1_08665, CCACVL1_03384, CCACVL1_00232
Interferon alpha/beta signaling, and Snurportin-1: CCACVL1_24483, CCACVL1_24080, CCACVL1_15879, CCACVL1_03384, CCACVL1_00232
Cytosolic large ribosomal subunit: CCACVL1_27517, CCACVL1_26884, CCACVL1_26003, CCACVL1_23243, CCACVL1_22804, CCACVL1_22682, CCACVL1_22539, CCACVL1_22424, CCACVL1_22391, CCACVL1_22233, CCACVL1_20584, CCACVL1_15847, CCACVL1_14727, CCACVL1_12024, CCACVL1_11607, CCACVL1_10903, CCACVL1_10184, CCACVL1_09861, CCACVL1_09214, CCACVL1_06996, CCACVL1_00773, CCACVL1_04685, CCACVL1_02601, CCACVL1_01641
Mixed, incl. Protein JINGUBANG-like, and WD repeat-containing protein 86-like: CCACVL1_30836, CCACVL1_30728, CCACVL1_29232, CCACVL1_28321, CCACVL1_27940, CCACVL1_26600, CCACVL1_26269, CCACVL1_25859, CCACVL1_25835, CCACVL1_25778, CCACVL1_23484, CCACVL1_23363, CCACVL1_23154, CCACVL1_21930, CCACVL1_20681, CCACVL1_19978, CCACVL1_16256, CCACVL1_15694, CCACVL1_14971, CCACVL1_14804, CCACVL1_14288, CCACVL1_13383, CCACVL1_12719, CCACVL1_12694, CCACVL1_09884, CCACVL1_08840, CCACVL1_07347, CCACVL1_06714, CCACVL1_06656, CCACVL1_02784, CCACVL1_02151, CCACVL1_00577
Mixed, incl. Protein JINGUBANG-like, and Regulation of wax biosynthetic process: CCACVL1_29232, CCACVL1_27940, CCACVL1_26600, CCACVL1_26269, CCACVL1_25859, CCACVL1_25835, CCACVL1_23484, CCACVL1_23363, CCACVL1_23154, CCACVL1_20681, CCACVL1_19978, CCACVL1_16256, CCACVL1_15694, CCACVL1_14971, CCACVL1_14288, CCACVL1_13383, CCACVL1_12719, CCACVL1_12694, CCACVL1_09884, CCACVL1_08840, CCACVL1_07347, CCACVL1_06714, CCACVL1_06656, CCACVL1_02784, CCACVL1_02151, CCACVL1_00577
Mixed, incl. Protein JINGUBANG-like, and Regulation of wax biosynthetic process: CCACVL1_29232, CCACVL1_27940, CCACVL1_26269, CCACVL1_25859, CCACVL1_25835, CCACVL1_23154, CCACVL1_20681, CCACVL1_19978, CCACVL1_16256, CCACVL1_15694, CCACVL1_14971, CCACVL1_13383, CCACVL1_12719, CCACVL1_12694, CCACVL1_08840, CCACVL1_07347, CCACVL1_06714, CCACVL1_02784, CCACVL1_00577
